Nitrogen metabolism - Microbacterium lemovicicum
KEGG pathway mlv00910
Organism: Microbacterium lemovicicum (Prokaryotes > Bacteria > Actinomycetota > Microbacterium)
The steps and any description are KEGG's general ones. This genome's genes are matched to them by orthology.
Class: Metabolism > Energy metabolism

[Reactions]
  Ammonia => L-Glutamine. ATP + L-Glutamate + Ammonia <=> ADP + Orthophosphate + L-Glutamine (R00253, EC 6.3.1.2). Catalysed by glutamine synthetase: ipuC (CVS47_00260), glnA_1 (CVS47_01458), glnA_2 (CVS47_01460), glnA_3 (CVS47_01479), glnA_4 (CVS47_01481).
  L-Glutamate <=> Ammonia. L-Glutamate + NADP+ + H2O <=> 2-Oxoglutarate + Ammonia + NADPH + H+ (R00248, EC 1.4.1.13). Catalysed by glutamate synthase (NADPH) large chain: gltB (CVS47_01344); glutamate synthase (NADPH) small chain: gltD (CVS47_01343).
  L-Glutamine => L-Glutamate. 2 L-Glutamate + NADP+ <=> L-Glutamine + 2-Oxoglutarate + NADPH + H+ (R00114, EC 1.4.1.13). Catalysed by glutamate synthase (NADPH) large chain: gltB; glutamate synthase (NADPH) small chain: gltD.
  CO2 => HCO3-. HCO3- + H+ <=> CO2 + H2O (R10092, EC 4.2.1.1). Catalysed by carbonic anhydrase: mtcA2 (CVS47_01938).
  2-Nitropropane => Nitrite. Ethylnitronate + Oxygen + Reduced FMN <=> Acetaldehyde + Nitrite + FMN + H2O (R00025, EC 1.13.12.16). Catalysed by nitronate monooxygenase: CVS47_02440.
